A KEGG organism pathway
Organism: Biomaibacter acetigenes (Prokaryotes > Bacteria > Clostridia > Biomaibacter)
Genes are placed on KEGG's reference pathway by orthology. The organism may not use every step.
Only part of this genome's gene assignments is listed here.

Genes
- D2962_06710: phospho-N-acetylmuramoyl-pentapeptide-transferase [K01000; EC 2.7.8.13]
- alr (D2962_07690): alanine racemase [K01775; EC 5.1.1.1]
- D2962_12825: ATP-grasp domain-containing protein [K01921; EC 6.3.2.4]
- D2962_06705: UDP-N-acetylmuramoyl-tripeptide--D-alanyl-D-alanine ligase [K01929; EC 6.3.2.10]
- murG (D2962_06725): undecaprenyldiphospho-muramoylpentapeptide beta-N-acetylglucosaminyltransferase [K02563; EC 2.4.1.227]

This pathway is Vancomycin resistance - Biomaibacter acetigenes.
KEGG pathway bacg01502
Class: Human Diseases > Drug resistance: antimicrobial

Vancomycin (VCM) is a glycopeptide antibiotic agent that inhibits the synthesis of peptidolgycan in the production of bacterial cell walls. It is active in most Gram-positive bacteria and acts by binding to the D-Ala-D-Ala C-terminus of pentapeptide, thus blocking the addition of subunits to the peptidoglycan backbone. The resistance to VCM was first described among enterococci in the late 1980s in Europe. Subsequently, vancomycin-resistant enteococci (VRE) have been observed in many countries. The genes encoding resistance are carried on plasmids that can tranfer themselves from cell to cell and on tranponsons that can jump from plamids to the chromosome. Up to now, at least six resistance operon types are characterized, namely VanA, VanB, VanC, VanD, VanE and VanG. The VanA and VanB operons are detected on plasmids or in the chromosome, whereas the rest are found in the chromosome. In addition, Streptomyces, which is non-pathogenic, non-glycopeptide-producing actinomycete, also shows high-level resistance to VCM. In Streptomyces, novel genes (vanK and vanJ) are characterized with no counterparts found in the resistance clusters of pathogenic bacteria. The expression of vancomycin resistance pathway is induced by the VanS-VanR two component system, and D-Ala-D-Lac or D-Ala-D-Ser dipsipeptides are formed in place of D-Ala-D-Ala dipeptide. Thus, VCM cannot bind to pentadepsipeptide[D-Lac] or pentadepsipeptide[D-Ser]. The D-Ala-D-Lac variation shows high levels of resistance to VCM, especially in VanA type, wheras the D-Ala-D-Ser variation shows low levels of resistance. The modified pepidoglycan can interact with cross-linking enzymes (PBPs), thus cell wall is successfully formed.
